Organism: Brevundimonas intermedia. Proteins placed by automatic annotation (unreviewed entries).

Member: apolipoprotein N-acyltransferase (EC 2.3.1.269). Genes: lnt (EGY25_08055, A0A4Y9RWJ3)
  N-terminal S-1,2-diacyl-sn-glyceryl-L-cysteinyl-[lipoprotein] + a glycerophospholipid = N-acyl-S-1,2-diacyl-sn-glyceryl-L-cysteinyl-[lipoprotein] + a 2-acyl-sn-glycero-3-phospholipid + H(+) [RHEA:48228]

Pathway: lipoprotein biosynthesis (N-acyl transfer) (protein modification) in Brevundimonas intermedia.
